phospholipases in Chordaria linearis
Subsystem of 16bestgem Chordaria linearis, a genome-scale metabolic model of Chordaria linearis. It holds 4 reactions and 20 genes.

- a 1-phosphatidyl-1D-myo-inositol 4,5-bisphosphate + H2O => a 1,2-diacyl-sn-glycerol + D-myo-inositol (1,4,5)-trisphosphate + H+ in the cytosol. 1-phosphatidyl-1D-myo-inositol-4,5-bisphosphate inositoltrisphosphohydrolase, encoded by (C_linearis_contig76_15236_1) or (C_linearis_contig3_7904_1) or (C_linearis_contig31_8270_1).
- a phosphatidylcholine + H2O => a phosphatidate + choline + H+ in the cytosol. N-acylphosphatidylethanolamine-specific phospholipase D, encoded by C_linearis_contig21_5345_1.
- a phosphatidylcholine + H2O => a 2-lysophosphatidylcholine + a fatty acid + H+ in the cytosol. phospholipase A2, encoded by (C_linearis_contig72_14881_1) or (C_linearis_contig25_6386_1) or (C_linearis_contig86_16223_1) or (C_linearis_contig23_5829_1) or (C_linearis_contig3_7506_1) or (C_linearis_contig122_2092_1) or (C_linearis_contig15_3261_1) or (C_linearis_contig46_11003_1) or (C_linearis_contig1_7_1) or (C_linearis_contig23_5823_1) or (C_linearis_contig1_185_1 and C_linearis_contig1_187_1) or (C_linearis_contig1_185_1 and C_linearis_contig46_11003_1 and C_linearis_contig1_187_1) or (C_linearis_contig1_185_1) or (C_linearis_contig76_15159_1) or (C_linearis_contig3_7728_1).
- a phosphatidylcholine + H2O => a 1,2-diacyl-sn-glycerol + phosphocholine + H+ in the cytosol. phospholipase C, encoded by (C_linearis_contig26_6542_1) or (C_linearis_contig81_15946_1) or (C_linearis_contig3_7904_1).

Genes: C_linearis_contig76_15236_1, C_linearis_contig3_7904_1, C_linearis_contig31_8270_1, C_linearis_contig21_5345_1, C_linearis_contig72_14881_1, C_linearis_contig25_6386_1, C_linearis_contig86_16223_1, C_linearis_contig23_5829_1, C_linearis_contig3_7506_1, C_linearis_contig122_2092_1, C_linearis_contig15_3261_1, C_linearis_contig46_11003_1, C_linearis_contig1_7_1, C_linearis_contig23_5823_1, C_linearis_contig1_185_1, C_linearis_contig1_187_1, C_linearis_contig76_15159_1, C_linearis_contig3_7728_1, C_linearis_contig26_6542_1, C_linearis_contig81_15946_1